MapMan bin: RNA biosynthesis > RNA polymerase II-dependent transcription > transcription co-activation > TFIId complex > component TAF7
Species: Citrus clementina
Database: MapMan bin assignment (PLAZA 5.0)
Identifier: 15.3.4.2.5
Parent bin: RNA biosynthesis > RNA polymerase II-dependent transcription > transcription co-activation > TFIId complex

Genes assigned to this bin (1):
- LOC18051453 (transcription initiation factor TFIID subunit 7)
